Pathway: Aminobenzoate degradation - Stygiolobus azoricus
KEGG pathway sazo00627
Organism: Stygiolobus azoricus (Prokaryotes > Archaea > Thermoproteota > Stygiolobus)
Derived from the reference map by orthology, which does not show that the pathway is active here.
Class: Metabolism > Xenobiotics biodegradation and metabolism

## Reactions
  Benzoyl phosphate => Benzoate. Benzoyl phosphate + H2O <=> Benzoate + Orthophosphate (R01421, EC 3.6.1.7). Catalysed by acylphosphatase: D1868_04560.
  Phenol => 4-Hydroxybenzoate. 4-Hydroxybenzoate <=> Phenol + CO2 (R01238, EC 4.1.1.61). Catalysed by flavin prenyltransferase: D1868_02635.
